Acetyl-CoA biosynthesis in Fructilactobacillus fructivorans

Class: Metabolic intermediate biosynthesis. Proteins placed by automatic annotation (unreviewed entries).

Sub-pathway: acetyl-CoA from acetate
Step 1 of 2: acetate kinase (EC 2.7.2.1). Genes: ackA (LfDm3_0773, A0A0C1PNL3)
  acetate + ATP = acetyl phosphate + ADP [RHEA:11352]
